# Solute transport > carrier-mediated transport > MFS superfamily > solute transporter (UNE2)

Organism: Manihot esculenta
Source: MapMan bin assignment (MapMan store resource 540)

Genes assigned to this bin (4):
LOC110627753, LOC110607155, LOC110628614, LOC110629630

Identifier: 24.2.2.17
Parent bin: Solute transport > carrier-mediated transport > MFS superfamily
